One subsystem of EMBL GEMs Salinivibrio proteolyticus DSM 19052, a genome-scale metabolic model of Salinivibrio proteolyticus DSM 19052: 8 reactions and 10 genes.
The model file names no subsystems; reactions are grouped by the subsystem or pathway that their identifiers have in BiGG, VMH, KEGG or MetaCyc, so a group may be only a fragment of its pathway.

1. Alanine racemase, EC 5.1.1.1
   L-Alanine <-> D-Alanine  (cytosol)
   Genes: WP_077674670.1 or WP_077674678.1

2. L-alanine transaminase, EC 2.6.1.2
   2-Oxoglutarate + L-Alanine <-> L-Glutamate + Pyruvate  (cytosol)
   Genes: WP_069590543.1

3. Aspartate transaminase, EC 2.6.1.1
   2-Oxoglutarate + L-Aspartate <-> L-Glutamate + Oxaloacetate  (cytosol)
   Genes: WP_077674611.1 or WP_077675415.1 or WP_077675935.1

4. Aspartate semialdehyde dehydrogenase  irreversible, EC 1.2.1.11
   4-Phospho-L-aspartate + H+ + NADPH -> L-Aspartate 4-semialdehyde + NADP+ + Phosphate  (cytosol)
   Genes: WP_069590083.1

5. L-asparaginase, EC 3.5.1.38
   L-Asparagine + H2O -> L-Aspartate + Ammonium  (periplasm)
   Genes: WP_069590079.1

6. L-asparaginase, EC 3.5.1.38
   L-Asparagine + H2O -> L-Aspartate + Ammonium  (cytosol)
   Genes: WP_069590079.1

7. Asparagine synthase (glutamine-hydrolysing), EC 6.3.5.4
   L-Aspartate + ATP + L-Glutamine + H2O -> AMP + L-Asparagine + L-Glutamate + H+ + Diphosphate  (cytosol)
   Genes: WP_077455228.1

8. L-aspartase, EC 4.3.1.1
   L-Aspartate -> Fumarate + Ammonium  (cytosol)
   Genes: WP_077479090.1

Subsystem: Alanine and Aspartate Metabolism